Peptidoglycan biosynthesis in Saliterribacillus persicus

Class: Cell wall biogenesis. Proteins placed by automatic annotation (unreviewed entries).

Member: D-alanine--D-alanine ligase (EC 6.3.2.4). Genes: ddl (DFR57_105139, A0A368XVN0)
  2 D-alanine + ATP = D-alanyl-D-alanine + ADP + phosphate + H(+) [RHEA:11224]
Member: UDP-N-acetylmuramate dehydrogenase (EC 1.3.1.98). Genes: murB (DFR57_10471, A0A368XYY5)
  UDP-N-acetyl-alpha-D-muramate + NADP(+) = UDP-N-acetyl-3-O-(1-carboxyvinyl)-alpha-D-glucosamine + NADPH + H(+) [RHEA:12248]
Member: glutamate racemase (EC 5.1.1.3). Genes: murI (DFR57_10980, A0A368XEG9)
  L-glutamate = D-glutamate [RHEA:12813]
Member: UDP-N-acetylmuramoyl-L-alanine--D-glutamate ligase (EC 6.3.2.9). Genes: murD (DFR57_106202, A0A368XS62)
  UDP-N-acetyl-alpha-D-muramoyl-L-alanine + D-glutamate + ATP = UDP-N-acetyl-alpha-D-muramoyl-L-alanyl-D-glutamate + ADP + phosphate + H(+) [RHEA:16429]
Member: UDP-N-acetylglucosamine 1-carboxyvinyltransferase (EC 2.5.1.7). Genes: murA (DFR57_101329, A0A368YBF4), murA (DFR57_101298, A0A368YGV7)
  phosphoenolpyruvate + UDP-N-acetyl-alpha-D-glucosamine = UDP-N-acetyl-3-O-(1-carboxyvinyl)-alpha-D-glucosamine + phosphate [RHEA:18681]
Member: UDP-N-acetylmuramate--L-alanine ligase (EC 6.3.2.8). Genes: murC (DFR57_12417, A0A368X3Q7)
  UDP-N-acetyl-alpha-D-muramate + L-alanine + ATP = UDP-N-acetyl-alpha-D-muramoyl-L-alanine + ADP + phosphate + H(+) [RHEA:23372]
Member: UDP-N-acetylmuramoyl-L-alanyl-D-glutamate--2,6-diaminopimelate ligase (EC 6.3.2.13). Genes: murE (DFR57_106204, A0A368XXR6)
  UDP-N-acetyl-alpha-D-muramoyl-L-alanyl-D-glutamate + meso-2,6-diaminopimelate + ATP = UDP-N-acetyl-alpha-D-muramoyl-L-alanyl-gamma-D-glutamyl-meso-2,6-diaminopimelate + ADP + phosphate + H(+) [RHEA:23676]
Member: phospho-N-acetylmuramoyl-pentapeptide-transferase (EC 2.7.8.13). Genes: mraY (DFR57_106203, A0A368XS68)
  UDP-N-acetyl-alpha-D-muramoyl-L-alanyl-gamma-D-glutamyl-meso-2,6-diaminopimeloyl-D-alanyl-D-alanine + di-trans,octa-cis-undecaprenyl phosphate = di-trans,octa-cis-undecaprenyl diphospho-N-acetyl-alpha-D-muramoyl-L-alanyl-D-glutamyl-meso-2,6-diaminopimeloyl-D-alanyl-D-alanine + UMP [RHEA:28386]
Member: undecaprenyldiphospho-muramoylpentapeptide beta-N-acetylglucosaminyltransferase (EC 2.4.1.227). Genes: murG (DFR57_10125, A0A368YCK3)
  di-trans,octa-cis-undecaprenyl diphospho-N-acetyl-alpha-D-muramoyl-L-alanyl-D-glutamyl-meso-2,6-diaminopimeloyl-D-alanyl-D-alanine + UDP-N-acetyl-alpha-D-glucosamine = di-trans,octa-cis-undecaprenyl diphospho-[N-acetyl-alpha-D-glucosaminyl-(1->4)]-N-acetyl-alpha-D-muramoyl-L-alanyl-D-glutamyl-meso-2,6-diaminopimeloyl-D-alanyl-D-alanine + UDP + H(+) [RHEA:31227]
Other members. Genes: DFR57_11195 (A0A368XBN0), DFR57_11233 (A0A368XCA1), DFR57_11368 (A0A368XEZ8), DFR57_106205 (A0A368XSF6), DFR57_106206 (A0A368XUG5), DFR57_10337 (A0A368Y391)
